One subsystem of KBase model GCF_001308105.1, a genome-scale metabolic model of Persicobacter sp. JZB09: 12 reactions and 12 genes.
The model file names no subsystems; reactions are grouped by the subsystem or pathway that their identifiers have in BiGG, VMH, KEGG or MetaCyc, so a group may be only a fragment of its pathway.

1. ATP:D-ribulose 5-phosphotransferase, EC 2.7.1.16, 2.7.1.47
   ATP + D-Ribulose ⇌ ADP + H+ + D-Ribulose5-phosphate  (cytosol)
   Genes: AO081_RS29635
   KEGG R01526

2. D-xylose aldose-ketose-isomerase, EC 5.3.1.5
   Xylose ⇌ D-Lyxulose  (cytosol)
   Genes: AO081_RS25910
   KEGG R01432

3. ATP:D-xylulose 5-phosphotransferase, EC 2.7.1.17
   ATP + D-Lyxulose ⇌ ADP + H+ + D-Xylulose5-phosphate  (cytosol)
   Genes: AO081_RS25915
   KEGG R01639

4. L-ribulose-5-phosphate 4-epimerase, EC 5.1.3.4
   L-ribulose-5-phosphate ⇌ D-Xylulose5-phosphate  (cytosol)
   Genes: AO081_RS29640
   KEGG R05850

5. D-Galacturonate aldose-ketose-isomerase, EC 5.3.1.12
   D-Galacturonate ⇌ D-Tagaturonate  (cytosol)
   Genes: AO081_RS30275 and AO081_RS18700
   KEGG R01983

6. D-Altronate:NAD+ 3-oxidoreductase, EC 1.1.1.58
   NAD + D-Altronate ⇌ NADH + H+ + D-Tagaturonate  (cytosol)
   Genes: AO081_RS26575
   KEGG R02555

7. D-Mannonate:NAD+ 5-oxidoreductase, EC 1.1.1.57
   NAD + D-Mannonate ⇌ NADH + H+ + D-Fructuronate  (cytosol)
   Genes: AO081_RS30305
   KEGG R02454

8. D-glucuronate aldose-ketose-isomerase, EC 5.3.1.12
   Glucuronate ⇌ D-Fructuronate  (cytosol)
   Genes: AO081_RS30275 and AO081_RS18700
   KEGG R01482

9. L-Arabitol:NADP+ 1-oxidoreductase, EC 1.1.1.21
   NADP + L-Lyxitol ⇌ NADPH + H+ + L-Arabinose  (cytosol)
   Genes: AO081_RS24345 and AO081_RS20165
   KEGG R01759

10. L-Arabinose aldose-ketose-isomerase, EC 5.3.1.4
   L-Arabinose ⇌ L-Ribulose  (cytosol)
   Genes: AO081_RS29910
   KEGG R01761

11. ATP:L-ribulose 5-phosphotransferase, EC 2.7.1.16
   ATP + L-Ribulose ⇌ ADP + H+ + L-ribulose-5-phosphate  (cytosol)
   Genes: AO081_RS29635
   KEGG R02439

12. D-mannonate hydro-lyase, EC 4.2.1.8
   D-Mannonate → H2O + 2-keto-3-deoxygluconate  (cytosol)
   Genes: AO081_RS30300
   KEGG R05606

Genes: AO081_RS25915, AO081_RS29640, AO081_RS29635, AO081_RS29910, AO081_RS25910, AO081_RS30275, AO081_RS18700, AO081_RS26575, AO081_RS30305, AO081_RS24345, AO081_RS20165, AO081_RS30300

Subsystem: Pentose and glucuronate interconversions